Glycine biosynthesis in Richelia intracellularis HH01

Class: Amino-acid biosynthesis. Proteins placed by automatic annotation (unreviewed entries).

Sub-pathway: glycine from L-serine
Step 1 of 1: glycine hydroxymethyltransferase (EC 2.1.2.1). Genes: glyA (RINTHH_20260, M1X6J1)
  (6R)-5,10-methylene-5,6,7,8-tetrahydrofolate + glycine + H2O = (6S)-5,6,7,8-tetrahydrofolate + L-serine [RHEA:15481]
